Pathway: JAK-STAT signaling pathway - Nyctereutes procyonoides (raccoon dog)
KEGG pathway npo04630
Organism: Nyctereutes procyonoides (raccoon dog) (Eukaryotes > Animals > Mammals > Carnivora)
Genes are placed on KEGG's reference pathway by orthology. The organism may not use every step.
Class: Environmental Information Processing > Signal transduction

[Interactions and regulation (reference wiring, genes placed by orthology)]
IL2 group (IL2, IL4, IL7, IL9, IL21) activates the complex of IL2RA group (IL2RA, IL2RB, IL2RG, IL4R, IL7R, IL9R, IL15RA, IL21R, CRLF2, 129519820 [IL9R]) + JAK1/JAK3.
The complex of IL2RA group + JAK1/JAK3 activates STAT1 group (STAT1, STAT3, STAT5A, STAT6, 129508314 [STAT5B]) by phosphorylation.
STAT1 group changes state to STAT1 group.
STAT1 group induces expression of CISH, SOCS1 group (SOCS1, SOCS2, SOCS3, SOCS4, SOCS5, 129507390 [SOCS5]), 129495480 [BCL2]/129514527 [BCL2], BCL2L1, MCL1/129512679 [MCL1], PIM1, MYC, CCND1/CCND2/CCND3, CDKN1A, 129522687 [AOX]/129522704 [AOX]/129522777 [AOX] and GFAP.
CISH inhibits STAT1 group, STAT5A/129508314 [STAT5B], STAT1/STAT3/STAT6, STAT3, STAT3/STAT4, STAT3/STAT5A/129508314 [STAT5B], STAT1/STAT2 and STAT1/STAT3.
STAT3 changes state to STAT3.
STAT3 induces expression of CISH, SOCS1 group, 129495480 [BCL2]/129514527 [BCL2], BCL2L1, MCL1/129512679 [MCL1], PIM1, MYC, CCND1/CCND2/CCND3, CDKN1A, 129522687 [AOX]/129522704 [AOX]/129522777 [AOX] and GFAP.
SOCS1 group inhibits JAK1/JAK3, JAK2, the complex of JAK1/JAK2 + TYK2, the complex of JAK1/JAK3 + TYK2, the complex of JAK2 + TYK2, the complex of JAK1 + TYK2 and JAK1/JAK2.
JAK1/JAK3 activates PTPN11/129497322 [PTPN11] and PIK3CD group (PIK3CD, PIK3CA, PIK3CB, PIK3R1, PIK3R3, PIK3R2) by phosphorylation.
PIK3CD group indirectly activates AKT1 group (AKT1, AKT2, AKT3, 129514778 [AKT], 129517633 [AKT]).
AKT1 group indirectly activates MTOR.
The complex of JAK1/JAK3 + TYK2 activates PTPN11/129497322 [PTPN11] and PIK3CD group by phosphorylation.
The complex of JAK1/JAK2 + TYK2 activates PTPN11/129497322 [PTPN11] and PIK3CD group by phosphorylation.
JAK2 activates PTPN11/129497322 [PTPN11] and PIK3CD group by phosphorylation.
The complex of JAK1 + TYK2 activates PTPN11/129497322 [PTPN11] and PIK3CD group by phosphorylation.
The complex of JAK2 + TYK2 activates PTPN11/129497322 [PTPN11] and PIK3CD group by phosphorylation.
JAK1/JAK2 activates PTPN11/129497322 [PTPN11] and PIK3CD group by phosphorylation.
STAT1/STAT3/STAT6 changes state to STAT1/STAT3/STAT6.
STAT1/STAT3/STAT6 induces expression of CISH, SOCS1 group, 129495480 [BCL2]/129514527 [BCL2], BCL2L1, MCL1/129512679 [MCL1], PIM1, MYC, CCND1/CCND2/CCND3, CDKN1A, 129522687 [AOX]/129522704 [AOX]/129522777 [AOX] and GFAP.
STAT5A/129508314 [STAT5B] changes state to STAT5A/129508314 [STAT5B].
STAT5A/129508314 [STAT5B] induces expression of CISH, SOCS1 group, 129495480 [BCL2]/129514527 [BCL2], BCL2L1, MCL1/129512679 [MCL1], PIM1, MYC, CCND1/CCND2/CCND3, CDKN1A, 129522687 [AOX]/129522704 [AOX]/129522777 [AOX] and GFAP.
STAT1/STAT2 changes state to STAT1/STAT2.
STAT1/STAT2 induces expression of CISH, SOCS1 group, 129495480 [BCL2]/129514527 [BCL2], BCL2L1, MCL1/129512679 [MCL1], PIM1, MYC, CCND1/CCND2/CCND3, CDKN1A, 129522687 [AOX]/129522704 [AOX]/129522777 [AOX] and GFAP.
STAT3/STAT5A/129508314 [STAT5B] changes state to STAT3/STAT5A/129508314 [STAT5B].
STAT3/STAT5A/129508314 [STAT5B] induces expression of CISH, SOCS1 group, 129495480 [BCL2]/129514527 [BCL2], BCL2L1, MCL1/129512679 [MCL1], PIM1, MYC, CCND1/CCND2/CCND3, CDKN1A, 129522687 [AOX]/129522704 [AOX]/129522777 [AOX] and GFAP.
STAT3/STAT4 changes state to STAT3/STAT4.
STAT3/STAT4 induces expression of CISH, SOCS1 group, 129495480 [BCL2]/129514527 [BCL2], BCL2L1, MCL1/129512679 [MCL1], PIM1, MYC, CCND1/CCND2/CCND3, CDKN1A, 129522687 [AOX]/129522704 [AOX]/129522777 [AOX] and GFAP.
STAT1/STAT3 changes state to STAT1/STAT3.
STAT1/STAT3 induces expression of CISH, SOCS1 group, 129495480 [BCL2]/129514527 [BCL2], BCL2L1, MCL1/129512679 [MCL1], PIM1, MYC, CCND1/CCND2/CCND3, CDKN1A, 129522687 [AOX]/129522704 [AOX]/129522777 [AOX] and GFAP.
STAT1/STAT3 changes state to STAT1/STAT3.
STAT1/STAT3 induces expression of CISH, SOCS1 group, 129495480 [BCL2]/129514527 [BCL2], BCL2L1, MCL1/129512679 [MCL1], PIM1, MYC, CCND1/CCND2/CCND3, CDKN1A, 129522687 [AOX]/129522704 [AOX]/129522777 [AOX] and GFAP.
PTPN2 inhibits JAK1/JAK3, JAK2, the complex of JAK1/JAK2 + TYK2, the complex of JAK1/JAK3 + TYK2, the complex of JAK2 + TYK2, the complex of JAK1 + TYK2 and JAK1/JAK2 by dephosphorylation.
PTPN6 inhibits JAK1/JAK3, JAK2, the complex of JAK1/JAK2 + TYK2, the complex of JAK1/JAK3 + TYK2, the complex of JAK2 + TYK2, the complex of JAK1 + TYK2 and JAK1/JAK2 by dephosphorylation.
STAM/129495436 [STAM]/129514476 [STAM] activates JAK1/JAK3, JAK2, the complex of JAK1/JAK2 + TYK2, the complex of JAK1/JAK3 + TYK2, the complex of JAK2 + TYK2, the complex of JAK1 + TYK2 and JAK1/JAK2.
IL5/CSF2/129495170 [IL3] activates the complex of JAK2 + IL3RA group (IL3RA, IL5RA, CSF2RA, CSF2RB, 129518409 [CSF2RA]).
The complex of JAK2 + IL3RA group activates STAT5A/129508314 [STAT5B] by phosphorylation.
IL6 group (IL6, IL11, IL13, IL27, IL31, OSM, LIF, CNTF, CTF1, CLCF1, 129519870 [CTF2]) activates the complex of JAK1/JAK2 + IL4R group (IL4R, IL6R, IL6ST, IL11RA, IL13RA1, IL13RA2, IL27RA, IL31RA, OSMR, LIFR, CNTFR) + TYK2.
The complex of JAK1/JAK2 + IL4R group + TYK2 activates STAT1/STAT3/STAT6 by phosphorylation.
IL10 group (IL10, IL19, IL22, IL20, IL24, IL26) activates the complex of IL10RA group (IL10RA, IL10RB, IL20RA, IL20RB, IL22RA1, IL22RA2) + JAK1/JAK3 + TYK2.
The complex of IL10RA group + JAK1/JAK3 + TYK2 activates STAT3 by phosphorylation.
PTPN2 inhibits STAT1 group, STAT5A/129508314 [STAT5B], STAT1/STAT3/STAT6, STAT3, STAT3/STAT4, STAT3/STAT5A/129508314 [STAT5B], STAT1/STAT2 and STAT1/STAT3 by dephosphorylation.
PIAS1 group (PIAS1, PIAS2, PIAS3, PIAS4) inhibits STAT1 group, STAT5A/129508314 [STAT5B], STAT1/STAT3/STAT6, STAT3, STAT3/STAT4, STAT3/STAT5A/129508314 [STAT5B], STAT1/STAT2 and STAT1/STAT3.
IL12A/IL12B/IL23A activates the complex of JAK2 + IL12RB1/IL12RB2/IL23R + TYK2.
The complex of JAK2 + IL12RB1/IL12RB2/IL23R + TYK2 activates STAT3/STAT4 by phosphorylation.
EPO group (EPO, PRL, THPO, CSF3, LEP, 129511661 [GH]) activates the complex of JAK2 + EPOR group (EPOR, GHR, PRLR, MPL, CSF3R, LEPR).
The complex of JAK2 + EPOR group activates STAT3/STAT5A/129508314 [STAT5B] by phosphorylation.
IFNB1 group (IFNB1, IFNE, IFNK, 129494481 [IFNA], 129494482 [IFNA], 129494483 [IFNA], 129494485 [IFNA], 129494486 [IFNA], 129494487 [IFNA], 129494488 [IFNA], 129494489 [IFNA], 129494490 [IFNA], 129494491 [IFNA], 129494492 [IFNA], 129494493 [IFNA], 129494495 [IFNA], 129494496 [IFNA], 129494497 [IFNA], 129494498 [IFNA], 129494499 [IFNA], 129494500 [IFNA], 129494696 [IFNA], 129494819 [IFNA], 129495209 [IFNA], 129495280 [IFNA], 129495282 [IFNA], 129500131 [IFNL2_3]) activates the complex of JAK1 + IFNAR1 group (IFNAR1, IFNAR2, IFNLR1, IL10RB) + TYK2.
The complex of JAK1 + IFNAR1 group + TYK2 activates STAT1/STAT2 by phosphorylation.
EP300/CREBBP activates STAT1 group, STAT5A/129508314 [STAT5B], STAT1/STAT3/STAT6, STAT3, STAT3/STAT4, STAT3/STAT5A/129508314 [STAT5B], STAT1/STAT2 and STAT1/STAT3.
FHL1 ubiquitinates STAT1 group, STAT5A/129508314 [STAT5B], STAT1/STAT3/STAT6, STAT3, STAT3/STAT4, STAT3/STAT5A/129508314 [STAT5B], STAT1/STAT2 and STAT1/STAT3.
IFNG activates the complex of JAK1/JAK2 + IFNGR1/IFNGR2.
The complex of JAK1/JAK2 + IFNGR1/IFNGR2 activates STAT1/STAT3 by phosphorylation.
EGF/PDGFA/PDGFB activates the complex of JAK1/JAK2 + EGFR/PDGFRA/PDGFRB.
The complex of JAK1/JAK2 + EGFR/PDGFRA/PDGFRB activates STAT1/STAT3 by phosphorylation.
IRF9 binds STAT1/STAT2.
The complex of GRB2 + PTPN11/129497322 [PTPN11] activates SOS2/SOS1.
SOS2/SOS1 activates HRAS.
HRAS activates RAF1.

[Genes]
129522687: LOW QUALITY PROTEIN: aldehyde oxidase-like [K00157; EC 1.2.3.1]
129522704: aldehyde oxidase 2 [K00157; EC 1.2.3.1]
129522777: aldehyde oxidase 4-like isoform X1 [K00157; EC 1.2.3.1]
PIK3CD (129496789): phosphatidylinositol 4,5-bisphosphate 3-kinase catalytic subunit delta isoform isoform X1 [K00922; EC 2.7.1.153]
PIK3CA (129498637): phosphatidylinositol 4,5-bisphosphate 3-kinase catalytic subunit alpha isoform [K00922; EC 2.7.1.153]
PIK3CB (129507069): phosphatidylinositol 4,5-bisphosphate 3-kinase catalytic subunit beta isoform [K00922; EC 2.7.1.153]
129495480: apoptosis regulator Bcl-2 isoform X1 [K02161]
129514527: apoptosis regulator Bcl-2 isoform X1 [K02161]
MCL1 (129501386): myeloid leukemia cell differntiation protein MCL-1 [K02539]
129512679: myeloid leukemia cell differntiation protein MCL-1 [K02539]
PIK3R1 (129513452): phosphatidylinositol 3-kinase regulatory subunit alpha isoform X1 [K02649]
PIK3R3 (129520803): phosphatidylinositol 3-kinase regulatory subunit gamma isoform X1 [K02649]
PIK3R2 (129522073): phosphatidylinositol 3-kinase regulatory subunit beta [K02649]
HRAS (129494224): GTPase HRas isoform X1 [K02833]
SOS2 (129496132): son of sevenless homolog 2 [K03099]
SOS1 (129510881): son of sevenless homolog 1 isoform X1 [K03099]
EGF (129521218): pro-epidermal growth factor isoform X1 [K04357]
PDGFA (129519919): platelet-derived growth factor subunit A [K04359]
EGFR (129494118): epidermal growth factor receptor isoform X1 [K04361; EC 2.7.10.1]
PDGFRA (129520020): platelet-derived growth factor receptor alpha isoform X1 [K04363; EC 2.7.10.1]
GRB2 (129511906): growth factor receptor-bound protein 2 [K04364]
RAF1 (129522592): RAF proto-oncogene serine/threonine-protein kinase isoform X1 [K04366; EC 2.7.11.1]
MYC (129502657): myc proto-oncogene protein [K04377]
JAK2 (129499911): tyrosine-protein kinase JAK2 [K04447; EC 2.7.10.2]
AKT1 (129495892): RAC-alpha serine/threonine-protein kinase [K04456; EC 2.7.11.1]
AKT2 (129499851): RAC-beta serine/threonine-protein kinase isoform X1 [K04456; EC 2.7.11.1]
AKT3 (129508823): RAC-gamma serine/threonine-protein kinase [K04456; EC 2.7.11.1]
129514778: RAC serine/threonine-protein kinase [K04456; EC 2.7.11.1]
129517633: RAC serine/threonine-protein kinase [K04456; EC 2.7.11.1]
EP300 (129511409): histone acetyltransferase p300 isoform X1 [K04498; EC 2.3.1.48]
CREBBP (129520280): CREB-binding protein isoform X1 [K04498; EC 2.3.1.48]
CCND1 (129502968): G1/S-specific cyclin-D1 [K04503]
BCL2L1 (129496481): bcl-2-like protein 1 [K04570]
IFNG (129512215): interferon gamma [K04687]
STAT3 (129506479): signal transducer and activator of transcription 3 isoform X1 [K04692]
IRF9 (129499451): interferon regulatory factor 9 [K04693]
SOCS1 (129519759): suppressor of cytokine signaling 1 [K04694]
SOCS2 (129516951): suppressor of cytokine signaling 2 isoform X1 [K04695]
SOCS3 (129497119): suppressor of cytokine signaling 3 [K04696]
SOCS4 (129495910): suppressor of cytokine signaling 4 [K04697]
129507390: suppressor of cytokine signaling 5 [K04698]
SOCS5 (129511820): suppressor of cytokine signaling 5 [K04698]
CISH (129521653): cytokine inducible SH2-containing protein [K04701]
PIM1 (129512981): serine/threonine-protein kinase pim-1 [K04702; EC 2.7.11.1]
129495436: signal transducing adapter molecule 2 isoform X1 [K04705]
STAM (129514042): signal transducing adapter molecule 1 isoform X1 [K04705]
129514476: signal transducing adapter molecule 2 isoform X1 [K04705]
PIAS1 (129506412): E3 SUMO-protein ligase PIAS1 [K04706; EC 2.3.2.-]
129495170: interleukin-3 [K04736]
IL3RA (129517489): interleukin-3 receptor subunit alpha [K04737]
CSF2RB (129511980): cytokine receptor common subunit beta [K04738]
IL6R (129508856): interleukin-6 receptor subunit alpha isoform X1 [K05055]
IL11RA (129494787): interleukin-11 receptor subunit alpha isoform X1 [K05056]
OSMR (129509564): oncostatin-M-specific receptor subunit beta isoform X1 [K05057]
LIFR (129509533): leukemia inhibitory factor receptor isoform X1 [K05058]
CNTFR (129494735): ciliary neurotrophic factor receptor subunit alpha isoform X1 [K05059]
IL6ST (129513576): interleukin-6 receptor subunit beta isoform X1 [K05060]
CSF3R (129520704): granulocyte colony-stimulating factor receptor isoform X1 [K05061]
LEPR (129497202): leptin receptor isoform X1 [K05062]
IL12RB1 (129522001): interleukin-12 receptor subunit beta-1 [K05063]
IL12RB2 (129497392): interleukin-12 receptor subunit beta-2 [K05064]
IL23R (129497393): interleukin-23 receptor [K05065]
129518409: granulocyte-macrophage colony-stimulating factor receptor subunit alpha-like isoform X1 [K05066]
CSF2RA (129518893): granulocyte-macrophage colony-stimulating factor receptor subunit alpha isoform X1 [K05066]
IL5RA (129521645): interleukin-5 receptor subunit alpha [K05067]
IL2RA (129514118): interleukin-2 receptor subunit alpha [K05068]
IL2RB (129511760): interleukin-2 receptor subunit beta isoform X1 [K05069]
IL2RG (129518467): cytokine receptor common subunit gamma isoform X1 [K05070]
IL4R (129519937): interleukin-4 receptor subunit alpha isoform X1 [K05071]
IL7R (129509638): interleukin-7 receptor subunit alpha [K05072]
IL9R (129518160): LOW QUALITY PROTEIN: interleukin-9 receptor [K05073]
129519820: interleukin-9 receptor-like [K05073]
IL15RA (129513360): interleukin-15 receptor subunit alpha isoform X1 [K05074]
IL21R (129519122): interleukin-21 receptor [K05075]
IL13RA1 (129518584): interleukin-13 receptor subunit alpha-1 [K05076]
IL13RA2 (129518802): interleukin-13 receptor subunit alpha-2 isoform X1 [K05077]
CRLF2 (129518302): cytokine receptor-like factor 2 [K05078]
EPOR (129521951): erythropoietin receptor [K05079]
GHR (129509486): growth hormone receptor isoform X1 [K05080]
PRLR (129509442): prolactin receptor [K05081]
MPL (129520812): thrombopoietin receptor [K05082]
PDGFRB (129509546): platelet-derived growth factor receptor beta isoform X1 [K05089; EC 2.7.10.1]
IFNAR1 (129502186): interferon alpha/beta receptor 1 isoform X1 [K05130]
IFNAR2 (129502075): interferon alpha/beta receptor 2 isoform X1 [K05131]
IFNGR1 (129509273): interferon gamma receptor 1 [K05132]
IFNGR2 (129502066): interferon gamma receptor 2 isoform X1 [K05133]
IL10RA (129497014): interleukin-10 receptor subunit alpha [K05134]
IL10RB (129502076): interleukin-10 receptor subunit beta [K05135]
IL20RA (129509249): interleukin-20 receptor subunit alpha isoform X1 [K05136]
IL20RB (129506990): interleukin-20 receptor subunit beta isoform X1 [K05137]
IL22RA1 (129514026): interleukin-22 receptor subunit alpha-1 isoform X1 [K05138]
IL22RA2 (129509272): interleukin-22 receptor subunit alpha-2 [K05139]
IFNLR1 (129513604): interferon lambda receptor 1 [K05140]
IL6 (129502880): interleukin-6 [K05405]
IL12A (129498700): interleukin-12 subunit alpha isoform X1 [K05406]
129494481: interferon alpha [K05414]
129494482: interferon alpha [K05414]
129494483: interferon alpha [K05414]
129494485: interferon alpha [K05414]
129494486: interferon alpha [K05414]
129494487: interferon alpha [K05414]
129494488: interferon alpha [K05414]
129494489: interferon alpha [K05414]
129494490: interferon alpha [K05414]
129494491: interferon alpha [K05414]
129494492: interferon alpha [K05414]
129494493: interferon alpha [K05414]
129494495: interferon alpha [K05414]
129494496: interferon alpha [K05414]
129494497: interferon alpha [K05414]
129494498: interferon alpha [K05414]
129494499: interferon alpha [K05414]
129494500: interferon alpha [K05414]
129494696: interferon alpha [K05414]
129494819: interferon alpha [K05414]
129495209: interferon alpha [K05414]
129495280: interferon alpha [K05414]
129495282: interferon alpha [K05414]
IFNB1 (129494739): interferon beta [K05415]
IL11 (129500728): interleukin 11 [K05417]
OSM (129508110): oncostatin M [K05418]
LIF (129507481): leukemia inhibitory factor [K05419]
CNTF (129494139): ciliary neurotrophic factor [K05420]
CLCF1 (129498916): cardiotrophin-like cytokine factor 1 [K05421]
CTF1 (129519070): cardiotrophin 1 [K05422]
CSF3 (129514444): granulocyte colony-stimulating factor [K05423]
LEP (129498078): leptin isoform X1 [K05424]
IL12B (129509743): interleukin-12 subunit beta [K05425]
IL23A (129511793): interleukin 23 subunit alpha [K05426]
CSF2 (129495169): granulocyte-macrophage colony-stimulating factor [K05427]
IL5 (129494863): interleukin 5 [K05428]
IL2 (129504325): LOW QUALITY PROTEIN: interleukin-2 [K05429]
IL4 (129494903): interleukin 4 [K05430]
IL7 (129505389): interleukin 7 [K05431]
IL9 (129494616): interleukin 9 [K05432]
IL21 (129504327): interleukin 21 [K05434]
IL13 (129494904): interleukin 13 [K05435]
EPO (129520279): erythropoietin [K05437]
129511661: somatotropin [K05438]
PRL (129508079): prolactin [K05439]
IFNK (129494870): interferon kappa [K05441]
IFNE (129495278): interferon epsilon [K05442]
IL10 (129505964): interleukin-10 [K05443]
IL19 (129506028): interleukin 19 [K05444]
IL22 (129511257): interleukin 22 [K05445]
IL26 (129511275): interleukin 26 [K05446]
GFAP (129503448): glial fibrillary acidic protein isoform X1 [K05640]
PTPN6 (129503493): tyrosine-protein phosphatase non-receptor type 6 isoform X1 [K05697; EC 3.1.3.48]
CDKN1A (129512989): cyclin-dependent kinase inhibitor 1 [K06625]
THPO (129498714): thrombopoietin [K06854]
MTOR (129513263): serine/threonine-protein kinase mTOR [K07203; EC 2.7.11.1]
129497322: tyrosine-protein phosphatase non-receptor type 11-like [K07293; EC 3.1.3.48]
PTPN11 (129507762): tyrosine-protein phosphatase non-receptor type 11 [K07293; EC 3.1.3.48]
CCND2 (129503406): G1/S-specific cyclin-D2 [K10151]
CCND3 (129512587): G1/S-specific cyclin-D3 isoform X1 [K10152]
JAK1 (129497055): tyrosine-protein kinase JAK1 [K11217; EC 2.7.10.2]
JAK3 (129521365): tyrosine-protein kinase JAK3 isoform X1 [K11218; EC 2.7.10.2]
TYK2 (129521932): non-receptor tyrosine-protein kinase TYK2 [K11219; EC 2.7.10.2]
STAT1 (129522804): signal transducer and activator of transcription 1-alpha/beta [K11220]
STAT2 (129511791): signal transducer and activator of transcription 2 isoform X1 [K11221]
STAT4 (129523046): signal transducer and activator of transcription 4 [K11222]
STAT5A (129513286): signal transducer and activator of transcription 5A [K11223]
129508314: signal transducer and activator of transcription 5B isoform X1 [K11224]
STAT6 (129511622): signal transducer and activator of transcription 6 [K11225]
FHL1 (129518411): four and a half LIM domains protein 1 isoform X1 [K14365]
PIAS2 (129509066): E3 SUMO-protein ligase PIAS2 isoform X1 [K16063; EC 2.3.2.-]
PIAS3 (129501464): E3 SUMO-protein ligase PIAS3 isoform X1 [K16064; EC 2.3.2.-]
PIAS4 (129521862): E3 SUMO-protein ligase PIAS4 [K16065; EC 2.3.2.27]
PDGFB (129512083): platelet-derived growth factor subunit B isoform X1 [K17386]
PTPN2 (129508931): tyrosine-protein phosphatase non-receptor type 2 isoform X1 [K18026; EC 3.1.3.48]
IL27RA (129522005): interleukin-27 receptor subunit alpha [K19598]
IL27 (129520221): interleukin 27 subunit alpha [K22629]
IL31RA (129513627): interleukin-31 receptor subunit alpha isoform X1 [K22630]
IL31 (129508328): interleukin 31 [K22631]
IL20 (129506067): interleukin 20 [K22667]
IL24 (129505874): interleukin 24 [K22668]
129500131: interferon lambda 2/3 [K22669]
129519870: cardiotrophin 2 [K24382]
